# Fructose and mannose metabolism - Bradyrhizobium symbiodeficiens
KEGG pathway bsym00051
Organism: Bradyrhizobium symbiodeficiens (Prokaryotes > Bacteria > Alphaproteobacteria > Bradyrhizobium)
Projected from a reference pathway through KEGG orthologs, so not all of it need apply to this organism.
Class: Metabolism > Carbohydrate metabolism

[GDP-Man biosynthesis, Fru-6P => GDP-Man (module M01000, complete in this genome)]
1) D-Fructose 6-phosphate <=> D-Mannose 6-phosphate. D-Mannose 6-phosphate <=> D-Fructose 6-phosphate (R00772, EC 5.3.1.8). Catalysed by mannose-6-phosphate isomerase: CIT39_17350; mannose-1-phosphate guanylyltransferase / mannose-6-phosphate isomerase: CIT39_20865.
2) D-Mannose 6-phosphate <=> D-Mannose 1-phosphate (R01818, EC 5.4.2.8). Catalysed by phosphomannomutase / phosphoglucomutase: CIT39_28750.
3) D-Mannose 1-phosphate => GDP-mannose. GTP + D-Mannose 1-phosphate <=> Diphosphate + GDP-mannose (R00885, EC 2.7.7.13). Catalysed by mannose-1-phosphate guanylyltransferase / mannose-6-phosphate isomerase: CIT39_20865.

[GDP-L-Fuc biosynthesis, GDP-Man => GDP-L-Fuc (module M01016, complete in this genome)]
1) GDP-mannose => GDP-4-dehydro-6-deoxy-D-mannose. GDP-mannose <=> GDP-4-dehydro-6-deoxy-D-mannose + H2O (R00888, EC 4.2.1.47). Catalysed by GDPmannose 4,6-dehydratase: gmd (CIT39_04815), gmd (CIT39_05180).
2) GDP-4-dehydro-6-deoxy-D-mannose => GDP-L-fucose. GDP-L-fucose + NADP+ <=> GDP-4-dehydro-6-deoxy-D-mannose + NADPH + H+ (R05692, EC 1.1.1.271). Catalysed by GDP-L-fucose synthase: CIT39_04820, CIT39_05185.

[Further reactions]
  D-Fructose => D-Fructose 6-phosphate. ATP + D-Fructose <=> ADP + D-Fructose 6-phosphate (R00760, EC 2.7.1.4). Catalysed by fructokinase: CIT39_09670.
  D-Fructose 6-phosphate => D-Fructose 1,6-bisphosphate. ATP + D-Fructose 6-phosphate <=> ADP + D-Fructose 1,6-bisphosphate (R00756, EC 2.7.1.11). Catalysed by 6-phosphofructokinase 2: CIT39_22975.
  D-Fructose 1,6-bisphosphate => D-Fructose 6-phosphate. D-Fructose 1,6-bisphosphate + H2O <=> D-Fructose 6-phosphate + Orthophosphate (R00762, EC 3.1.3.11). Catalysed by fructose-1,6-bisphosphatase I: CIT39_06655; fructose-1,6-bisphosphatase II / sedoheptulose-1,7-bisphosphatase: glpX (CIT39_13545).
  D-Fructose 1,6-bisphosphate <=> D-Glyceraldehyde 3-phosphate. D-Fructose 1,6-bisphosphate <=> Glycerone phosphate + D-Glyceraldehyde 3-phosphate (R01068, EC 4.1.2.13). Catalysed by fructose-bisphosphate aldolase, class I: CIT39_26455; fructose-bisphosphate aldolase, class II: fba (CIT39_26450), fba (CIT39_06670).
  D-Glyceraldehyde 3-phosphate <=> Glycerone phosphate (R01015, EC 5.3.1.1). Catalysed by triosephosphate isomerase (TIM): tpiA (CIT39_15825).
  D-Fructose 1-phosphate <=> Glycerone phosphate + D-Glyceraldehyde (R02568, EC 4.1.2.13). Catalysed by fructose-bisphosphate aldolase, class I: CIT39_26455; fructose-bisphosphate aldolase, class II: fba.
  D-Mannose => D-Mannose 6-phosphate. Protein N(pi)-phospho-L-histidine + D-Mannose <=> Protein histidine + D-Mannose 6-phosphate (R02630, EC 2.7.1.191). Catalysed by mannose PTS system EIIA component: CIT39_00540.
  GDP-mannose => GDP-D-mannuronate. GDP-mannose + H2O + 2 NAD+ <=> GDP-D-mannuronate + 2 NADH + 2 H+ (R00880, EC 1.1.1.132). Catalysed by GDP-mannose 6-dehydrogenase: CIT39_05020.
  2-Dehydro-3-deoxy-L-rhamnonate => 2,4-Diketo-3-deoxy-L-fuconate. 2-Dehydro-3-deoxy-L-rhamnonate + NAD+ <=> 2,4-Diketo-3-deoxy-L-fuconate + NADH + H+ (R11339, EC 1.1.1.401). Catalysed by 2-dehydro-3-deoxy-L-rhamnonate dehydrogenase (NAD+): CIT39_11545.
  alpha-D-Glucose <=> D-Fructose (R00878, EC 5.3.1.5). Catalysed by xylose isomerase: xylA (CIT39_28935).
  L-Fuculose 1-phosphate => (S)-Lactaldehyde + Glycerone phosphate. L-Fuculose 1-phosphate <=> Glycerone phosphate + (S)-Lactaldehyde (R02262, EC 4.1.2.17). Catalysed by L-fuculose-phosphate aldolase: CIT39_21995.
  L-Fucose => L-Fucono-1,5-lactone. L-Fucose + NAD+ <=> L-Fucono-1,5-lactone + NADH + H+ (R08926, EC 1.1.1.122). Catalysed by D-threo-aldose 1-dehydrogenase: CIT39_28915.
  L-Fucono-1,5-lactone => L-Fuconate. L-Fucono-1,5-lactone + H2O <=> L-Fuconate (R10689, EC 3.1.1.120). Catalysed by L-fucono-1,5-lactonase: CIT39_28910.
  2-Dehydro-3-deoxy-L-fuconate => 2,4-Diketo-3-deoxy-L-fuconate. 2-Dehydro-3-deoxy-L-fuconate + NAD+ <=> 2,4-Diketo-3-deoxy-L-fuconate + NADH + H+ (R10690, EC 1.1.1.434). Catalysed by 2-dehydro-3-deoxy-L-fuconate 4-dehydrogenase: CIT39_11550.

[Modules complete in this genome]
  GDP-L-Fuc biosynthesis, GDP-Man => GDP-L-Fuc (M01016)
  GDP-Man biosynthesis, Fru-6P => GDP-Man (M01000)
